Lysine degradation - Oligella ureolytica
KEGG pathway oue00310
Organism: Oligella ureolytica (Prokaryotes > Bacteria > Betaproteobacteria > Oligella)
Projected from a reference pathway through KEGG orthologs, so not all of it need apply to this organism.
Class: Metabolism > Amino acid metabolism

Reactions:
5-Aminopentanoate <=> 5-Oxopentanoate. 5-Aminopentanoate + 2-Oxoglutarate <=> 5-Oxopentanoate + L-Glutamate (R02274, EC 2.6.1.48). Catalysed by 4-aminobutyrate aminotransferase / (S)-3-amino-2-methylpropionate transaminase / 5-aminovalerate transaminase: gabT (I6G29_13080).
5-Oxopentanoate <=> Glutarate. 5-Oxopentanoate + NAD+ + H2O <=> Glutarate + NADH + H+ (R02401, EC 1.2.1.20). Catalysed by succinate-semialdehyde dehydrogenase / glutarate-semialdehyde dehydrogenase: I6G29_08210, gabD (I6G29_13090).
Glutaryl-CoA => Crotonoyl-CoA. Glutaryl-CoA + Electron-transferring flavoprotein <=> Crotonoyl-CoA + Reduced electron-transferring flavoprotein + CO2 (R02488, EC 1.3.8.6). Catalysed by glutaryl-CoA dehydrogenase: I6G29_06565.
Crotonoyl-CoA => (S)-3-Hydroxybutanoyl-CoA. (S)-3-Hydroxybutanoyl-CoA <=> Crotonoyl-CoA + H2O (R03026, EC 4.2.1.17). Catalysed by 3-hydroxyacyl-CoA dehydrogenase / enoyl-CoA hydratase / 3-hydroxybutyryl-CoA epimerase / enoyl-CoA isomerase: fadB (I6G29_08565).
(S)-3-Hydroxybutanoyl-CoA <=> Acetoacetyl-CoA. (S)-3-Hydroxybutanoyl-CoA + NAD+ <=> Acetoacetyl-CoA + NADH + H+ (R01975, EC 1.1.1.35). Catalysed by 3-hydroxyacyl-CoA dehydrogenase / enoyl-CoA hydratase / 3-hydroxybutyryl-CoA epimerase / enoyl-CoA isomerase: fadB.
Acetoacetyl-CoA => Acetyl-CoA. 2 Acetyl-CoA <=> CoA + Acetoacetyl-CoA (R00238, EC 2.3.1.9). Catalysed by acetyl-CoA C-acetyltransferase: I6G29_06115, I6G29_07555.
(R)-2-Hydroxyglutarate <=> 2-Oxoglutarate (R13036, EC 1.1.-.-). Catalysed by (R)-2-hydroxyglutarate dehydrogenase: I6G29_09595.
[Dihydrolipoyllysine-residue succinyltransferase] S-glutaryldihydrolipoyllysine => Glutaryl-CoA. Glutaryl-CoA + Enzyme N6-(dihydrolipoyl)lysine <=> CoA + [Dihydrolipoyllysine-residue succinyltransferase] S-glutaryldihydrolipoyllysine (R02571, EC 2.3.1.61). Catalysed by 2-oxoglutarate dehydrogenase E2 component (dihydrolipoamide succinyltransferase): odhB (I6G29_03820).
Enzyme N6-(dihydrolipoyl)lysine => Enzyme N6-(lipoyl)lysine. Enzyme N6-(dihydrolipoyl)lysine + NAD+ <=> Enzyme N6-(lipoyl)lysine + NADH + H+ (R07618, EC 1.8.1.4). Catalysed by dihydrolipoyl dehydrogenase: lpdA (I6G29_00730), lpdA (I6G29_03815), I6G29_09175.
D-Lysine <=> 6-Amino-2-oxohexanoate. D-Lysine + 2-Oxo acid <=> 6-Amino-2-oxohexanoate + D-Amino acid (R02851, EC 2.6.1.21). Catalysed by D-alanine transaminase: I6G29_05805.
